Organism: Heterocephalus glaber
Source: Rat Genome Database Pathway Ontology annotations
Evidence codes: ISO sequence orthology

Genes annotated directly: ISO from SMPDB (4):
- Agt (angiotensinogen)
- Agtr1 (angiotensin II receptor type 1)
- Ren (renin)
- Ace (angiotensin I converting enzyme)

Pathway: quinapril pharmacodynamics pathway
The pathway of quinapril-target interaction and of the biochemical or physiological responses to drug. The drug is an ACE inhibitor used for the treatment of hypertension and also for other cardiovascular and kidney diseases. Genetic variations can cause differences in the response of the organism to the drug.
Identifier: PW:0001715
Parent terms: is a ACE inhibitor pharmacodynamics pathway; is a quinapril drug pathway
